Organism: Aquisalimonas asiatica. Proteins placed by automatic annotation (unreviewed entries).

Member: molybdopterin synthase (EC 2.8.1.12). Genes: SAMN04488052_101931 (A0A1H8R2D5)
  2 [molybdopterin-synthase sulfur-carrier protein]-C-terminal-Gly-aminoethanethioate + cyclic pyranopterin phosphate + H2O = molybdopterin + 2 [molybdopterin-synthase sulfur-carrier protein]-C-terminal Gly-Gly + 2 H(+) [RHEA:26333]
Member: molybdopterin molybdotransferase (EC 2.10.1.1). Genes: SAMN04488052_101185 (A0A1H8PWD4), SAMN04488052_10294 (A0A1H8RLK6)
  adenylyl-molybdopterin + molybdate = Mo-molybdopterin + AMP + H(+) [RHEA:35047]
Member: GTP 3',8-cyclase (EC 4.1.99.22). Genes: moaA (SAMN04488052_1064, A0A1H8U967)
  GTP + AH2 + S-adenosyl-L-methionine = (8S)-3',8-cyclo-7,8-dihydroguanosine 5'-triphosphate + 5'-deoxyadenosine + L-methionine + A + H(+) [RHEA:49576]
Member: cyclic pyranopterin monophosphate synthase (EC 4.6.1.17). Genes: moaC (SAMN04488052_101418, A0A1H8Q8C4)
  (8S)-3',8-cyclo-7,8-dihydroguanosine 5'-triphosphate = cyclic pyranopterin phosphate + diphosphate [RHEA:49580]
Other members. Genes: SAMN04488052_101930 (A0A1H8R2B0)

Pathway: molybdopterin biosynthesis (cofactor biosynthesis) in Aquisalimonas asiatica.
